Aromatic amino acid biosynthesis in Candidatus Nitricoxidivorans perseverans

Genome GCA_030246985.1 (Betaproteobacteria); 17 of 23 orthologous groups present.

- AroG1, 3-deoxy-D-arabino-heptulosonate 7-phosphate (DAHP) synthase (COG0722; EC 2.5.1.54): OHM77_03160 (WIM07012.1, 358 aa), OHM77_12220 (WIM05434.1, 355 aa)
  D-erythrose 4-phosphate + phosphoenolpyruvate + H2O = 7-phospho-2-dehydro-3-deoxy-D-arabino-heptonate + phosphate
- AroB, 3-dehydroquinate synthetase (COG0337; EC 4.2.3.4): OHM77_11470 (WIM05296.1, 363 aa)
  7-phospho-2-dehydro-3-deoxy-D-arabino-heptonate = 3-dehydroquinate + phosphate
- AroQ, 3-dehydroquinate dehydratase (COG0757; EC 4.2.1.10): OHM77_09125 (WIM04863.1, 166 aa)
  3-dehydroquinate = 3-dehydroshikimate + H2O
- AroE, Shikimate 5-dehydrogenase (COG0169; EC 1.1.1.25): OHM77_07865 (WIM04620.1, 264 aa)
  shikimate + NADP(+) = 3-dehydroshikimate + NADPH + H(+)
- AroK, Shikimate kinase (COG0703; EC 2.7.1.71): OHM77_11465 (WIM05295.1, 174 aa)
  shikimate + ATP = 3-phosphoshikimate + ADP + H(+)
- AroA, 5-enolpyruvylshikimate-3-phosphate synthase (COG0128; EC 2.5.1.19): OHM77_04310 (WIM06495.1, 433 aa)
  3-phosphoshikimate + phosphoenolpyruvate = 5-O-(1-carboxyvinyl)-3-phosphoshikimate + phosphate
- AroC, Chorismate synthase (COG0082; EC 4.2.3.5): OHM77_04875 (WIM06602.1, 367 aa)
  5-O-(1-carboxyvinyl)-3-phosphoshikimate = chorismate + phosphate
- PheA, Chorismate mutase (COG1605; EC 5.4.99.5): OHM77_04345 (WIM06502.1, 363 aa)
  chorismate = prephenate
- PheA2, Prephenate dehydratase (COG0077; EC 4.2.1.51): OHM77_04345 (WIM06502.1, 363 aa)
  prephenate + H(+) = 3-phenylpyruvate + CO2 + H2O
- TyrA, Prephenate dehydrogenase (COG0287; EC 1.3.1.12): OHM77_04335 (WIM06500.1, 298 aa)
  prephenate + NAD(+) = 3-(4-hydroxyphenyl)pyruvate + CO2 + NADH
- TrpE, Anthranilate/para-aminobenzoate synthases component I (COG0147): OHM77_10120 (WIM05048.1, 574 aa), OHM77_12175 (WIM05425.1, 492 aa)
- PabA, Anthranilate/para-aminobenzoate synthase component II (glutamine amidotransferase) (COG0512): OHM77_12170 (WIM05424.1, 190 aa)
- TrpD, Anthranilate phosphoribosyltransferase glycosyltransferase domain (COG0547; EC 2.4.2.18): OHM77_12165 (WIM05423.1, 341 aa)
  N-(5-phospho-beta-D-ribosyl)anthranilate + diphosphate = 5-phospho-alpha-D-ribose 1-diphosphate + anthranilate
- TrpF, Phosphoribosylanthranilate isomerase (COG0135; EC 5.3.1.24): OHM77_04830 (WIM06593.1, 207 aa)
  N-(5-phospho-beta-D-ribosyl)anthranilate = 1-(2-carboxyphenylamino)-1-deoxy-D-ribulose 5-phosphate
- TrpC, Indole-3-glycerol phosphate synthase (COG0134; EC 4.1.1.48): OHM77_12075 (WIM05407.1, 263 aa)
  1-(2-carboxyphenylamino)-1-deoxy-D-ribulose 5-phosphate + H(+) = (1S,2R)-1-C-(indol-3-yl)glycerol 3-phosphate + CO2 + H2O
- TrpA, Tryptophan synthase alpha chain (COG0159; EC 4.2.1.20): OHM77_04820 (WIM06591.1, 274 aa)
  (1S,2R)-1-C-(indol-3-yl)glycerol 3-phosphate + L-serine = D-glyceraldehyde 3-phosphate + L-tryptophan + H2O
- TrpB, Tryptophan synthase beta chain (COG0133; EC 4.2.1.20): OHM77_04825 (WIM06592.1, 401 aa)
  (1S,2R)-1-C-(indol-3-yl)glycerol 3-phosphate + L-serine = D-glyceraldehyde 3-phosphate + L-tryptophan + H2O
Not found in this genome: AroGA (COG2876), AroG2 (COG3200), AroD (COG0710), AroK2 (COG1685), AroH (COG4401), TrpB2 (COG1350)
